FAD biosynthesis in Klebsiella michiganensis KCTC 1686

Class: Cofactor biosynthesis. Proteins placed by automatic annotation (unreviewed entries).

Sub-pathway: FAD from FMN
Step 1 of 1: FAD synthase (EC 2.7.7.2); riboflavin kinase (EC 2.7.1.26). Genes: KOX_10525 (A0A0H3H317)
  FMN + ATP + H(+) = FAD + diphosphate [RHEA:17237]
  riboflavin + ATP = FMN + ADP + H(+) [RHEA:14357]
